# Paenalkalicoccus suaedae M4U3P1

Carbohydrate-active enzymes of this genome, by CAZy family (locus or protein name [GenBank protein]).
Taxonomy ID: 2592382
Lineage: cellular organisms; Bacteria; Bacillati; Bacillota; Bacilli; Caryophanales; Bacillaceae; Paenalkalicoccus
Glycoside Hydrolases (GH) in 47 proteins; GlycosylTransferases (GT) in 22 proteins; Polysaccharide Lyases (PL) in 3 proteins; Carbohydrate Esterases (CE) in 7 proteins; Carbohydrate-Binding Modules (CBM) in 10 proteins

GH1
  FLK61_26750 (AscB) [QKS70357.1]
  FLK61_24025 [QKS69858.1]
  FLK61_26755 [QKS70358.1]
  FLK61_37755 [QKS72375.1]
GH2
  FLK61_38495 [QKS72514.1]
  FLK61_38420 (UidA) [QKS72502.1]
GH3
  FLK61_39205 [QKS72645.1]
GH4
  FLK61_38585 [QKS72531.1]
GH10
  FLK61_40975 [QKS72974.1]
GH13
  FLK61_36180 (PulA) [QKS72102.1]
  FLK61_40640 [QKS72910.1]
  FLK61_27655 [QKS70530.1]
  FLK61_28065 (TreC) [QKS73185.1]
  FLK61_28355 [QKS70657.1]
  FLK61_31930 [QKS73237.1]
  FLK61_40520 [QKS73354.1]
GH16+CBM4+CBM4+CBM4
  FLK61_37725 [QKS72369.1]
GH23
  FLK61_34355 [QKS73274.1]
GH26
  FLK61_38215 [QKS72465.1]
GH32
  FLK61_27535 [QKS70508.1]
  FLK61_40405 [QKS73350.1]
GH36
  FLK61_25520 [QKS70133.1]
GH39
  FLK61_40935 [QKS72967.1]
GH42
  FLK61_37945 [QKS72413.1]
  FLK61_23410 [QKS69746.1]
  FLK61_41015 [QKS73359.1]
GH43
  FLK61_23485 [QKS73131.1]
GH43+CBM91
  FLK61_40965 [QKS72972.1]
GH51
  FLK61_40195 [QKS72832.1]
  FLK61_24955 [QKS70025.1]
GH53
  FLK61_41020 [QKS72981.1]
GH59
  FLK61_26370 [QKS70287.1]
GH67
  FLK61_40910 [QKS72962.1]
GH73
  FLK61_37820 [QKS72388.1]
GH88
  FLK61_26410 [QKS70295.1]
GH105
  FLK61_23415 [QKS69747.1]
GH106
  FLK61_23450 [QKS69754.1]
GH120
  FLK61_41425 [QKS73367.1]
GH126
  FLK61_23755 [QKS69809.1]
GH154
  FLK61_26405 [QKS70294.1]
GH159
  FLK61_23480 [QKS69760.1]
GH176
  FLK61_28370 [QKS70660.1]
GHnc
  FLK61_29605 [QKS70885.1]
GT2
  FLK61_30295 [QKS71010.1]
  FLK61_40590 [QKS72900.1]
  FLK61_27770 [QKS70551.1]
  FLK61_41045 [QKS72985.1]
  FLK61_23750 [QKS69808.1]
GT4
  FLK61_30860 (BshA) [QKS71118.1]
  FLK61_39000 [QKS72606.1]
  FLK61_31760 [QKS71287.1]
  FLK61_38995 [QKS72605.1]
  FLK61_39005 [QKS72607.1]
GT5
  FLK61_36200 (GlgA) [QKS72105.1]
GT26
  FLK61_37800 [QKS72384.1]
GT28
  FLK61_33055 (MurG) [QKS71522.1]
GT35
  FLK61_36205 [QKS72106.1]
GT51
  FLK61_30935 [QKS71133.1]
  FLK61_40090 [QKS72813.1]
  FLK61_28285 [QKS70643.1]
  FLK61_28885 [QKS73198.1]
GT119
  FLK61_36250 (FtsW) [QKS72115.1]
  FLK61_33060 (SpovE) [QKS71523.1]
  FLK61_36245 (RodA) [QKS72114.1]
GTnc+GTnc
  FLK61_26785 [QKS70364.1]
PL11
  FLK61_23405 [QKS69745.1]
PL22
  FLK61_23420 [QKS69748.1]
PL26
  FLK61_23385 [QKS69741.1]
CE4
  FLK61_32320 [QKS71388.1]
  FLK61_40825 (fragment) [QKS73356.1]
  FLK61_27960 (PdaA) [QKS70589.1]
  FLK61_23835 (PdaB) [QKS69822.1]
CE7
  FLK61_37350 [QKS72304.1]
CE9
  FLK61_25655 (NagA) [QKS70158.1]
CE14
  FLK61_30855 (Bshb1) [QKS71117.1]
CBM34+GH13
  FLK61_37315 [QKS72297.1]
CBM41+CBM41+CBM48+GH13
  FLK61_39245 [QKS72653.1]
CBM41+GH13+CBM41+CBM41+CBM48+GH13
  FLK61_39150 [QKS72634.1]
CBM48+GH13
  FLK61_36185 (GlgB) [QKS72103.1]
CBM50
  FLK61_28585 [QKS73194.1]
  FLK61_39890 [QKS72775.1]